Clusters of the STRING functional association network
Organism: Methanosphaera stadtmanae DSM 3091
Each line gives the genes, then the name.

MSP_RS00700, MSP_RS00770, mutS, MSP_RS05700, MSP_RS07570 -> Big-1 (bacterial Ig-like domain 1) domain, and tRNA-binding domain
MSP_RS00235, MSP_RS03685, MSP_RS04855, MSP_RS05490, MSP_RS07330 -> Right handed beta helix domain, and Dimeric alpha-beta barrel
rpl31e, eif6, rpl6, rpl23p, rpl21e -> Mixed, incl. Ribosome binding, and Ribosomal protein L23/L15e core domain superfamily
MSP_RS00720, MSP_RS08290, MSP_RS00765, MSP_RS03110, MSP_RS03380, MSP_RS03580, MSP_RS03820, MSP_RS04595, MSP_RS04850, MSP_RS05465, MSP_RS05470, MSP_RS06690 -> Pectin lyase fold/virulence factor, and Armadillo-type fold
MSP_RS00720, MSP_RS03580, MSP_RS04595, MSP_RS05465, MSP_RS05470 -> Pectin lyase fold/virulence factor
MSP_RS03520, MSP_RS03525, MSP_RS03845, MSP_RS06120, MSP_RS06125, MSP_RS08450 -> Mixed, incl. Pyridoxamine 5-phosphate oxidase, and Protein of unknown function DUF1802
MSP_RS00805, MSP_RS00960, MSP_RS00965, MSP_RS00970, MSP_RS00975, MSP_RS00980, MSP_RS00985, MSP_RS03050, relB, MSP_RS03060, MSP_RS03065, MSP_RS04100, MSP_RS04105, MSP_RS04110, MSP_RS05280, MSP_RS05290, MSP_RS08065, MSP_RS06070, MSP_RS06075 -> Mixed, incl. Cell motility, and Glycoside transport
MSP_RS00805, MSP_RS00960, MSP_RS00965, MSP_RS00970, MSP_RS00975, MSP_RS00980, MSP_RS00985, MSP_RS04100, MSP_RS04105, MSP_RS04110, MSP_RS08065, MSP_RS06070, MSP_RS06075 -> Mixed, incl. Cell motility, and ABC-2 transporter
MSP_RS00960, MSP_RS00965, MSP_RS00970, MSP_RS00975, MSP_RS00980, MSP_RS00985 -> Mixed, incl. ABC-2 transporter, and Glycoside transport
MSP_RS03050, relB, MSP_RS03060, MSP_RS03065, MSP_RS05280, MSP_RS05290 -> Mixed, incl. Glycoside transport, and ABC-2 family transporter protein
MSP_RS06365, MSP_RS06370, MSP_RS06375, MSP_RS06390, pmurA, pmurB -> Mixed, incl. Zinc-ribbon domain, and Protein phosphorylation
MSP_RS00290, msvR, MSP_RS00740, MSP_RS01795, tes, MSP_RS02560, MSP_RS02565, MSP_RS02570, MSP_RS02625, MSP_RS02630, MSP_RS02640, MSP_RS02645, gshA, MSP_RS03075, MSP_RS04175, MSP_RS04180, MSP_RS05580, proC, MSP_RS06525, MSP_RS06530, MSP_RS07900 -> Mixed, incl. Transcription regulator activity, and Glutamate-cysteine ligase activity
MSP_RS00290, msvR, MSP_RS00740, MSP_RS01795, tes, MSP_RS02560, MSP_RS02565, MSP_RS02570, MSP_RS03075, MSP_RS05580, proC, MSP_RS06525, MSP_RS06530, MSP_RS07900 -> Mixed, incl. Transcription regulator activity, and Elongator protein 3, MiaB family, Radical SAM
msvR, MSP_RS02560, MSP_RS02565, MSP_RS02570, MSP_RS03075 -> ArsR-like helix-turn-helix domain, and Xenobiotic transport
MSP_RS01795, tes, MSP_RS05580, proC, MSP_RS06525, MSP_RS06530, MSP_RS07900 -> Mixed, incl. NADP oxidoreductase coenzyme F420-dependent, and DNA repair
MSP_RS02625, MSP_RS02630, MSP_RS02640, MSP_RS02645, gshA, MSP_RS04175, MSP_RS04180 -> Mixed, incl. Glutamate-cysteine ligase activity, and Glutamine amidotransferase domain
MSP_RS00375, nucS, MSP_RS00790, MSP_RS00795, thiI, MSP_RS01595, MSP_RS01640, MSP_RS01855, MSP_RS03625, MSP_RS04170, MSP_RS04585, MSP_RS04590, MSP_RS06695, MSP_RS06700, MSP_RS06705 -> Mixed, incl. Metallo-dependent phosphatase-like, and Cation/H+ exchanger
MSP_RS00375, MSP_RS01595, MSP_RS01640, MSP_RS01855, MSP_RS03625 -> Mixed, incl. Cation/H+ exchanger, and Biotin metabolic process
nucS, MSP_RS00790, MSP_RS00795, thiI, MSP_RS04585, MSP_RS04590 -> Mixed, incl. RNA adenylyltransferase activity, and Ribonuclease H-like superfamily
cobT, cbiL, cbiT, cbiD, cbiA, cbiM1, cbiN, cbiQ1, cbiO1, hemB, MSP_RS02205, MSP_RS02795, MSP_RS02910, MSP_RS02915, MSP_RS02920, MSP_RS02935, MSP_RS02940, MSP_RS02945, cbiM2, MSP_RS03295, cbiQ2, MSP_RS03975, MSP_RS03980, MSP_RS03985, MSP_RS03990, MSP_RS08035, MSP_RS04775, MSP_RS04835, cbiF, cobN, MSP_RS05505, cbiO2, MSP_RS05515, MSP_RS05560, MSP_RS05570, cobS, larC, cbiC, hemL, hemD, cobA, cbiJ, cobQ, larE, hemC, MSP_RS06720, MSP_RS06735, MSP_RS06995, hemA, cbiE, larB, cbiX-2, cbiX, cbiH, cbiG, cobD -> Tetrapyrrole biosynthetic process, and Transition metal ion transport
cobT, cbiL, cbiT, cbiD, cbiA, cbiM1, cbiN, cbiQ1, cbiO1, hemB, MSP_RS02205, MSP_RS02795, MSP_RS02910, MSP_RS02915, MSP_RS02920, MSP_RS02935, MSP_RS02940, MSP_RS02945, cbiM2, MSP_RS03295, cbiQ2, MSP_RS08035, MSP_RS04835, cbiF, cobN, MSP_RS05505, cbiO2, MSP_RS05515, cobS, larC, cbiC, hemL, hemD, cobA, cbiJ, cobQ, larE, hemC, MSP_RS06720, MSP_RS06735, MSP_RS06995, hemA, cbiE, larB, cbiX-2, cbiX, cbiH, cbiG, cobD -> Tetrapyrrole biosynthetic process, and Transition metal ion transport
cobT, cbiL, cbiT, cbiD, cbiA, cbiM1, cbiN, cbiQ1, cbiO1, hemB, MSP_RS02205, cbiM2, MSP_RS03295, cbiQ2, MSP_RS08035, MSP_RS04835, cbiF, cobN, MSP_RS05505, cbiO2, MSP_RS05515, cobS, larC, cbiC, hemL, hemD, cobA, cbiJ, cobQ, larE, hemC, MSP_RS06720, MSP_RS06995, hemA, cbiE, larB, cbiX-2, cbiX, cbiH, cbiG, cobD -> Porphyrin and chlorophyll metabolism, and ABC transporters
cobT, cbiL, cbiT, cbiD, cbiA, hemB, MSP_RS02205, cbiF, cobN, cobS, cbiC, hemL, hemD, cobA, cbiJ, cobQ, hemC, MSP_RS06995, hemA, cbiE, cbiX-2, cbiX, cbiH, cbiG, cobD -> Porphyrin and chlorophyll metabolism
cobT, cbiL, cbiT, cbiD, cbiA, MSP_RS02205, cbiF, cobN, cobS, cbiC, cbiJ, cobQ, MSP_RS06995, hemA, cbiE, cbiX-2, cbiX, cbiH, cbiG, cobD -> Cobalamin metabolic process
cbiL, cbiT, cbiD, cbiA, cbiF, cobN, cobS, cbiC, cbiJ, hemA, cbiE, cbiX-2, cbiH, cbiG -> Cobalamin metabolic process
cbiL, cbiT, cbiA, cobS, cbiJ, hemA -> Cobalamin biosynthesis, and Quinate/shikimate 5-dehydrogenase/glutamyl-tRNA reductase
cbiD, cbiF, cbiC, cbiE, cbiH, cbiG -> Tetrapyrrole methylase, and Corrin metabolic process
hemB, hemL, hemD, cobA, hemC -> Protoporphyrinogen IX metabolic process
eif2b, eif2g, rps17p, yciH, eif1a, eif2a -> Translation initiation factor activity
cbiM1, cbiN, cbiQ1, cbiO1, cbiM2, MSP_RS03295, cbiQ2, MSP_RS04835, MSP_RS05505, cbiO2, MSP_RS05515, larC, larE, larB -> Transition metal ion transport, and PurE domain
cbiM1, cbiN, cbiQ1, cbiO1, cbiM2, MSP_RS03295, cbiQ2 -> Cobalt ion transport, and Metal transport protein CbiM/NikMN
MSP_RS02795, MSP_RS02910, MSP_RS02915, MSP_RS02920, MSP_RS02935, MSP_RS02940, MSP_RS02945, MSP_RS06735 -> Mixed, incl. Carbon-nitrogen ligase activity on lipid II, and Manganese ion transport
MSP_RS03975, MSP_RS03980, MSP_RS03985, MSP_RS03990, MSP_RS04775 -> Nitroreductase, and ArsR-like helix-turn-helix domain
MSP_RS02240, MSP_RS02245, MSP_RS03530, MSP_RS08015, MSP_RS03920, fprA, rbo, rbr, MSP_RS03940, MSP_RS03950, MSP_RS03955, MSP_RS03960, MSP_RS04250, MSP_RS07255 -> Mixed, incl. Iron ion binding, and 4Fe-4S binding domain
MSP_RS02240, MSP_RS02245, rbo, rbr, MSP_RS04250 -> Rubredoxin-like domain, and Ferritin-like
MSP_RS03920, MSP_RS03940, MSP_RS03950, MSP_RS03955, MSP_RS03960 -> Mixed, incl. Coiled coil
MSP_RS05180, MSP_RS05185, glyS, MSP_RS05200, MSP_RS05205 -> Mixed, incl. TatD related DNase, and Alpha/beta knot methyltransferases
MSP_RS07965, MSP_RS02280, MSP_RS03765, MSP_RS08005, MSP_RS08010, MSP_RS08355, MSP_RS08040, MSP_RS04650, MSP_RS04655, MSP_RS04660, MSP_RS05125, MSP_RS05135, MSP_RS05705, MSP_RS05710, pepQ, MSP_RS05720, MSP_RS05760, MSP_RS05765, MSP_RS06925 -> Mixed, incl. Type II secretion system (T2SS), protein F, and Class III signal peptide
MSP_RS05705, MSP_RS05710, pepQ, MSP_RS05720, MSP_RS05760, MSP_RS05765, MSP_RS06925 -> Mixed, incl. Type II secretion system (T2SS), protein F, and Peptidase M24
MSP_RS03765, MSP_RS08005, MSP_RS08010, MSP_RS08355, MSP_RS08040, MSP_RS04650, MSP_RS04655, MSP_RS04660 -> Mixed, incl. AAA domain, and Fatty acid biosynthetic process
